N-acetylneuraminate degradation in Bifidobacterium jacchi

Class: Amino-sugar metabolism. Proteins placed by automatic annotation (unreviewed entries).

Sub-pathway: D-fructose 6-phosphate from N-acetylneuraminate
Step 5 of 5: glucosamine-6-phosphate deaminase (EC 3.5.99.6). Genes: nagB (EHS19_07410, A0A5N5RGV2)
  alpha-D-glucosamine 6-phosphate + H2O = beta-D-fructose 6-phosphate + NH4(+) [RHEA:12172]
